Organism: Aquilegia oxysepala
Source: MapMan bin assignment (PLAZA 5.0)

Subunit alpha (1):
Aqoxy6G00334

Subunit beta (1):
Aqoxy6G00336

MapMan bin: Protein modification > glycosylation > N-linked glycosylation > complex N-glycan maturation > class-II glucosidase II heterodimer
Identifier: 18.1.1.6.2
Parent bin: Protein modification > glycosylation > N-linked glycosylation > complex N-glycan maturation
Child terms with annotated genes: Protein modification > glycosylation > N-linked glycosylation > complex N-glycan maturation > class-II glucosidase II heterodimer > subunit alpha (1); Protein modification > glycosylation > N-linked glycosylation > complex N-glycan maturation > class-II glucosidase II heterodimer > subunit beta (1)
